Isopentenyl diphosphate biosynthesis via DXP pathway in Thiopseudomonas alkaliphila

Class: Isoprenoid biosynthesis. Proteins placed by automatic annotation (unreviewed entries).

Sub-pathway: isopentenyl diphosphate from 1-deoxy-D-xylulose 5-phosphate
Step 1 of 6: 1-deoxy-D-xylulose-5-phosphate reductoisomerase (EC 1.1.1.267). Genes: dxr (AKN88_02060, A0A0K1XCF2)
  2-C-methyl-D-erythritol 4-phosphate + NADP(+) = 1-deoxy-D-xylulose 5-phosphate + NADPH + H(+) [RHEA:13717]
Step 2 of 6: 2-C-methyl-D-erythritol 4-phosphate cytidylyltransferase (EC 2.7.7.60). Genes: ispD (AKN88_10965, A0A0K1XGM2)
  2-C-methyl-D-erythritol 4-phosphate + CTP + H(+) = 4-CDP-2-C-methyl-D-erythritol + diphosphate [RHEA:13429]
Step 3 of 6: 4-(cytidine 5'-diphospho)-2-C-methyl-D-erythritol kinase (EC 2.7.1.148). Genes: ispE (AKN88_02200, A0A0K1XCF8)
  4-CDP-2-C-methyl-D-erythritol + ATP = 4-CDP-2-C-methyl-D-erythritol 2-phosphate + ADP + H(+) [RHEA:18437]
Step 4 of 6: 2-C-methyl-D-erythritol 2,4-cyclodiphosphate synthase (EC 4.6.1.12). Genes: ispF (AKN88_01030, A0A0K1XBY3)
  4-CDP-2-C-methyl-D-erythritol 2-phosphate = 2-C-methyl-D-erythritol 2,4-cyclic diphosphate + CMP [RHEA:23864]
Step 5 of 6: (E)-4-hydroxy-3-methylbut-2-enyl-diphosphate synthase (flavodoxin) (EC 1.17.7.3). Genes: ispG (AKN88_09255, A0A0K1XFT4)
  (2E)-4-hydroxy-3-methylbut-2-enyl diphosphate + oxidized [flavodoxin] + H2O + 2 H(+) = 2-C-methyl-D-erythritol 2,4-cyclic diphosphate + reduced [flavodoxin] [RHEA:43604]
Step 6 of 6: 4-hydroxy-3-methylbut-2-enyl diphosphate reductase (EC 1.17.7.4). Genes: ispH (AKN88_08470, A0A0K1XFK0)
  isopentenyl diphosphate + 2 oxidized [2Fe-2S]-[ferredoxin] + H2O = (2E)-4-hydroxy-3-methylbut-2-enyl diphosphate + 2 reduced [2Fe-2S]-[ferredoxin] + 2 H(+) [RHEA:24488]
  dimethylallyl diphosphate + 2 oxidized [2Fe-2S]-[ferredoxin] + H2O = (2E)-4-hydroxy-3-methylbut-2-enyl diphosphate + 2 reduced [2Fe-2S]-[ferredoxin] + 2 H(+) [RHEA:24825]
